# Quorum sensing - Chlorobium phaeobacteroides BS1
KEGG pathway cpb02024
Organism: Chlorobium phaeobacteroides BS1 (Prokaryotes > Bacteria > Chlorobiota > Chlorobium)
Projected from a reference pathway through KEGG orthologs, so not all of it need apply to this organism.
Class: Cellular Processes > Cellular community - prokaryotes

Quorum sensing (QS) is a regulatory system that allows bacteria to share information about cell density and adjust gene expression accordingly. All QS bacteria produce and release chemical signal molecules called autoinducers (AIs) that increase in concentration as a function of cell density. The most commonly studied AIs belong to one of the following three categories: acylated homoserine lactones, also referred to as AI-1, used by Gram-negative bacteria; peptide signals, used by Gram-positive bacteria; and AI-2, used by both Gram-negative and Gram-positive bacteria. QS can be divided into at least 4 steps: production of AIs by the bacterial cell; release of AIs, either actively or passively, into the surrounding environment; recognition of AIs by specific receptors; and leading to changes in gene regulation once they exceed a threshold concentration. The processes controlled by QS include virulence, competence, conjugation, antibiotic production, motility, sporulation, and biofilm formation.

Interactions and regulation (reference wiring, genes placed by orthology):
* Cphamn1_0774 [cqsA] is linked to Cphamn1_0924 [cqsS]/Cphamn1_0927 [cqsS] via CAI-1.

Genes:
* Cphamn1_0774: conserved hypothetical protein [K10915; EC 2.3.-.-]
* Cphamn1_0924: integral membrane sensor hybrid histidine kinase [K10916; EC 2.7.13.3, 3.1.3.-]
* Cphamn1_0927: integral membrane sensor hybrid histidine kinase [K10916; EC 2.7.13.3, 3.1.3.-]
* Cphamn1_0904: anthranilate synthase component I [K01657; EC 4.1.3.27]
* Cphamn1_2048: glutamine amidotransferase of anthranilate synthase [K01658; EC 4.1.3.27]
* Cphamn1_1126: phospho-2-dehydro-3-deoxyheptonate aldolase [K01626; EC 2.5.1.54]
* Cphamn1_2008: deoxyribose-phosphate aldolase/phospho-2-dehydro-3-deoxyheptonate aldolase [K08321; EC 2.3.1.245]
* Cphamn1_0688: P-type conjugative transfer ATPase TrbB [K20527; EC 7.4.2.8]
* Cphamn1_0701: Extracellular ligand-binding receptor [K01999]
* Cphamn1_0697: inner-membrane translocator [K01997]
* Cphamn1_0698: inner-membrane translocator [K01998]
* Cphamn1_0699: ABC transporter-related protein [K01995]
* Cphamn1_0700: ABC transporter-related protein [K01996]
* Cphamn1_1299: AMP-dependent synthetase and ligase [K01897; EC 6.2.1.3]
* Cphamn1_1398: AMP-dependent synthetase and ligase [K01897; EC 6.2.1.3]
* Cphamn1_1623: riboflavin biosynthesis protein RibD [K11752; EC 3.5.4.26, 1.1.1.193]
* Cphamn1_1069: RND efflux system, outer membrane lipoprotein, NodT family [K18139]
* Cphamn1_0585: extracellular solute-binding protein family 5 [K02035]
* Cphamn1_0940: extracellular solute-binding protein family 5 [K02035]
* Cphamn1_0586: binding-protein-dependent transport systems inner membrane component [K02033]
* Cphamn1_0983: binding-protein-dependent transport systems inner membrane component [K02034]
* Cphamn1_1695: oligopeptide/dipeptide ABC transporter, ATPase subunit [K02031]
* Cphamn1_0559: oligopeptide/dipeptide ABC transporter, ATPase subunit [K02032]
* Cphamn1_2561: 60 kDa inner membrane insertion protein [K03217]
* Cphamn1_0011: protein-export membrane protein SecD [K12257]
* Cphamn1_0313: preprotein translocase, SecE subunit [K03073]
* Cphamn1_1628: preprotein translocase, SecG subunit [K03075]
* Cphamn1_2276: preprotein translocase, SecY subunit [K03076]
* Cphamn1_2348: preprotein translocase, YajC subunit [K03210]
* Cphamn1_1274: preprotein translocase, SecA subunit [K03070; EC 7.4.2.8]
* Cphamn1_0359: signal recognition particle-docking protein FtsY [K03110]
* Cphamn1_1291: signal recognition particle protein [K03106; EC 3.6.5.4]
